# Two-component system - Methylocystis sp. MJC1
KEGG pathway memc02020
Organism: Methylocystis sp. MJC1 (Prokaryotes > Bacteria > Alphaproteobacteria > Methylocystis)
Derived from the reference map by orthology, which does not show that the pathway is active here.
Only part of this genome's gene assignments is listed here.
Class: Environmental Information Processing > Signal transduction

Two-component signal transduction systems enable bacteria to sense, respond, and adapt to changes in their environment or in their intracellular state. Each two-component system consists of a sensor protein-histidine kinase (HK) and a response regulator (RR). In the prototypical two-component pathway, the sensor HK phosphorylates its own conserved His residue in response to a signal(s) in the environment. Subsequently, the phosphoryl group of HK is transferred onto a specific Asp residue on the RR. The activated RR can then effect changes in cellular physiology, often by regulating gene expression. Two-component pathways thus often enable cells to sense and respond to stimuli by inducing changes in transcription.

Interactions and regulation (reference wiring, genes placed by orthology):
- Orthophosphate is linked to OGR47_00785 [phoR] (relation type not given).
- OGR47_00785 [phoR] activates phoB by phosphorylation.
- Potassium cation is linked to OGR47_09935 [envZ] (relation type not given).
- Potassium cation activates OGR47_19545 [kdpD].
- Nitrogen is linked to OGR47_09765 [glnL] and OGR47_09735 [ntrY] (relation type not given).
- OGR47_09765 [glnL] activates ntrC by phosphorylation.
- ntrC induces expression of glnA.
- Hydrogen is linked to the complex of OGR47_05815 [hupU] + OGR47_05810 [hupV] (relation type not given).
- OGR47_01660 [cheA]/OGR47_14305 [cheA] activates OGR47_01670 [cheB]/OGR47_19170 [cheBR] by phosphorylation.
- OGR47_06205 [pleC]/OGR47_14790 [pleC] activates OGR47_13880 [pleD] by phosphorylation.
- OGR47_13880 [pleD] is linked to 3',5'-Cyclic diGMP (relation type not given).
- OGR47_06280 [divJ] activates OGR47_13880 [pleD] by phosphorylation.
- Oxygen is linked to OGR47_11805 [fixL]/OGR47_19695 [fixL] (relation type not given).
- OGR47_11805 [fixL]/OGR47_19695 [fixL] activates fixJ by phosphorylation.
- fixJ induces expression of nifA.

Genes:
- ccoN (OGR47_13735): (GenBank) cytochrome-c oxidase, cbb3-type subunit I [K00404; EC 7.1.1.9]
- ccoO (OGR47_13730): cytochrome c oxidase cbb3-type subunit II [K00405]
- ccoP (OGR47_13720): cytochrome c oxidase cbb3-type subunit III [K00406]
- petA (OGR47_12360): (GenBank) ubiquinol-cytochrome c reductase iron-sulfur subunit [K00411; EC 7.1.1.8]
- cydX (OGR47_18400): (GenBank) cytochrome bd-I oxidase subunit CydX [K00424; EC 7.1.1.7]
- OGR47_17005: cytochrome ubiquinol oxidase subunit I [K00425; EC 7.1.1.7]
- OGR47_18410: cytochrome ubiquinol oxidase subunit I [K00425; EC 7.1.1.7]
- cydB (OGR47_17010): (GenBank) cytochrome d ubiquinol oxidase subunit II [K00426; EC 7.1.1.7]
- cydB (OGR47_18405): (GenBank) cytochrome d ubiquinol oxidase subunit II [K00426; EC 7.1.1.7]
- OGR47_01665: protein-glutamate O-methyltransferase CheR [K00575; EC 2.1.1.80]
- OGR47_14290: protein-glutamate O-methyltransferase CheR [K00575; EC 2.1.1.80]
- OGR47_02935: acetyl-CoA C-acetyltransferase [K00626; EC 2.3.1.9]
- OGR47_03770: acetyl-CoA C-acetyltransferase [K00626; EC 2.3.1.9]
- OGR47_15665: acetyl-CoA C-acyltransferase [K00626; EC 2.3.1.9]
- OGR47_06160: [protein-PII] uridylyltransferase [K00990; EC 2.7.7.59]
- OGR47_10430: glycoside hydrolase family 5 protein [K01179; EC 3.2.1.4]
- OGR47_13690: serine hydrolase [K01467; EC 3.5.2.6]
- kdpA (OGR47_19530): potassium-transporting ATPase potassium-binding subunit [K01546]
- kdpB (OGR47_19535): (GenBank) potassium-transporting ATPase subunit KdpB [K01547; EC 7.2.2.6]
- kdpC (OGR47_19540): potassium-transporting ATPase KdpC subunit [K01548]
- OGR47_13620: aldolase [K01644; EC 4.1.3.34]
- OGR47_18595: CoA ester lyase [K01644; EC 4.1.3.34]
- glnA (OGR47_14490): (GenBank) type I glutamate--ammonia ligase [K01915; EC 6.3.1.2]
- pstS (OGR47_00780): phosphate transport system substrate-binding protein [K02040]
- pstS (OGR47_10310): phosphate transport system substrate-binding protein [K02040]
- OGR47_08020: COX15\/CtaA family protein [K02259; EC 1.17.99.9]
- OGR47_06590: AAA family ATPase [K02282]
- OGR47_06595: CpaF family protein [K02283; EC 7.4.2.8]
- dnaA (OGR47_13050): chromosomal replication initiator protein [K02313]
- OGR47_13880: PleD family two-component system response regulator [K02488; EC 2.7.7.65]
- motA (OGR47_01705): chemotaxis protein MotA [K02556]
- nifA (OGR47_10850): Nif-specific regulatory protein [K02584]
- OGR47_06565: Flp family type IVb pilin [K02651]
- rpoN (OGR47_00070): RNA polymerase sigma-54 factor [K03092]
- OGR47_01660: chemotaxis protein CheA [K03407; EC 2.7.13.3]
- OGR47_14305: chemotaxis protein CheW [K03407; EC 2.7.13.3]
- OGR47_01670: chemotaxis response regulator protein-glutamate methylesterase [K03412; EC 3.1.1.61, 3.5.1.44]
- cybH (OGR47_13980): Ni/Fe-hydrogenase 1 B-type cytochrome subunit [K03620]
- OGR47_06185: Do family serine endopeptidase [K04771; EC 3.4.21.107]
- OGR47_10550: DegQ family serine endoprotease [K04771; EC 3.4.21.107]
- OGR47_17650: trypsin-like peptidase domain-containing protein [K04771; EC 3.4.21.107]
- OGR47_00890: triphosphoribosyl-dephospho-CoA synthase [K05966; EC 2.4.2.52]
- OGR47_13985: nickel-dependent hydrogenase large subunit [K06281; EC 1.12.99.6]
- OGR47_13990: hydrogenase small subunit [K06282; EC 1.12.99.6]
- OGR47_07435: FecR family protein [K07165]
- OGR47_00785: ATP-binding protein [K07636; EC 2.7.13.3]
- OGR47_09935: ATP-binding protein [K07638; EC 2.7.13.3]
- OGR47_19545: sensor histidine kinase KdpD [K07646; EC 2.7.13.3]
- phoB (OGR47_00755): two-component system, OmpR family, phosphate regulon response regulator PhoB [K07657]
- OGR47_12460: histidine kinase [K07675; EC 2.7.13.3]
- OGR47_17935: histidine kinase [K07675; EC 2.7.13.3]
- OGR47_09765: ATP-binding protein [K07708; EC 2.7.13.3]
- ntrC (OGR47_09760): two-component system, NtrC family, nitrogen regulation response regulator GlnG [K07712]
- OGR47_06205: ATP-binding protein [K07716; EC 2.7.13.3]
- OGR47_14790: HAMP domain-containing histidine kinase [K07716; EC 2.7.13.3]
- OGR47_10130: M15 family metallopeptidase [K08641; EC 3.4.13.22]
- OGR47_17140: fatty acid desaturase [K10255; EC 1.14.19.23, 1.14.19.45]
- OGR47_06280: HAMP domain-containing histidine kinase [K11357; EC 2.7.13.3]
- OGR47_12290: TolC family outer membrane protein [K12340]
- OGR47_07010: ATP-binding protein [K13587; EC 2.7.13.3]
- OGR47_09735: PAS domain-containing sensor histidine kinase [K13598; EC 2.7.13.3]
- OGR47_19170: response regulator [K13924; EC 2.1.1.80, 3.1.1.61]
- OGR47_16635: sensor histidine kinase [K14980; EC 2.7.13.3]
- OGR47_11805: MEDS domain-containing protein [K14986; EC 2.7.13.3]
- OGR47_19695: MEDS domain-containing protein [K14986; EC 2.7.13.3]
- fixJ (OGR47_14890): response regulator FixJ [K14987]
- OGR47_13020: ActS\/PrrB\/RegB family redox-sensitive histidine kinase [K15011; EC 2.7.13.3]
- OGR47_11880: exopolysaccharide transport family protein [K16692; EC 2.7.10.3]
- OGR47_05815: hypothetical protein [K23548; EC 1.12.99.6]
- OGR47_05810: nickel-dependent hydrogenase large subunit [K23549; EC 1.12.99.6]
